Pathway: Oxidative phosphorylation - Xenorhabdus hominickii
KEGG pathway xho00190
Organism: Xenorhabdus hominickii (Prokaryotes > Bacteria > Enterobacteria > Xenorhabdus)
Projected from a reference pathway through KEGG orthologs, so not all of it need apply to this organism.
Class: Metabolism > Energy metabolism

[Reactions]
* Succinate + Quinone => Fumarate + Hydroquinone. Quinone + Succinate <=> Hydroquinone + Fumarate (R02164, EC 1.3.5.1). Catalysed by succinate dehydrogenase flavoprotein subunit: A9255_09590; succinate dehydrogenase iron-sulfur subunit: A9255_09585; succinate dehydrogenase cytochrome b subunit: A9255_09600; succinate dehydrogenase membrane anchor subunit: A9255_09595; succinate dehydrogenase flavoprotein subunit: A9255_16925; succinate dehydrogenase iron-sulfur subunit: A9255_16920; succinate dehydrogenase subunit C: A9255_16915; succinate dehydrogenase subunit D: A9255_16910.
* Ubiquinone + NADH + H+ => Ubiquinol + NAD+. Ubiquinone + NADH + H+ + 4 H+ <=> Ubiquinol + NAD+ + 4 H+ (R11945, EC 7.1.1.2). Catalysed by NADH-quinone oxidoreductase subunit A: A9255_01760; NADH-quinone oxidoreductase subunit B: A9255_01765; NADH-quinone oxidoreductase subunit E: A9255_01775; NADH-quinone oxidoreductase subunit F: A9255_01780; NADH-quinone oxidoreductase subunit G: A9255_01785; NADH-quinone oxidoreductase subunit H: A9255_01790; NADH-quinone oxidoreductase subunit I: A9255_01795; NADH-quinone oxidoreductase subunit J: A9255_01800; NADH-quinone oxidoreductase subunit K: A9255_01805; NADH-quinone oxidoreductase subunit L: A9255_01810; NADH-quinone oxidoreductase subunit M: A9255_01815; NADH-quinone oxidoreductase subunit N: A9255_01820; NADH-quinone oxidoreductase subunit C/D: A9255_01770.

[Other genes on the map]
* A9255_07610: NADH dehydrogenase [K03885; EC 1.6.5.9]
* A9255_11545: protoheme IX farnesyltransferase [K02257; EC 2.5.1.141]
* A9255_11540: cytochrome o ubiquinol oxidase subunit IV [K02300]
* A9255_11535: cytochrome o ubiquinol oxidase subunit III [K02299]
* A9255_11530: cytochrome o ubiquinol oxidase subunit I [K02298; EC 7.1.1.3]
* A9255_11525: cytochrome o ubiquinol oxidase subunit II [K02297; EC 7.1.1.3]
* A9255_09550: cytochrome d terminal oxidase subunit 1 [K00425; EC 7.1.1.7]
* A9255_03560: cytochrome D ubiquinol oxidase subunit I [K00425; EC 7.1.1.7]
* A9255_09545: cytochrome d ubiquinol oxidase subunit II [K00426; EC 7.1.1.7]
* A9255_03555: cytochrome d ubiquinol oxidase subunit II [K00426; EC 7.1.1.7]
* A9255_09540: cyd operon protein YbgT [K00424; EC 7.1.1.7]
* A9255_15330: F0F1 ATP synthase subunit alpha [K02111; EC 7.1.2.2, 7.2.2.1]
* A9255_15320: F0F1 ATP synthase subunit beta [K02112; EC 7.1.2.2, 7.2.2.1]
* A9255_15325: F0F1 ATP synthase subunit gamma [K02115]
* A9255_15335: ATP synthase F1 subunit delta [K02113]
* atpC (A9255_15315): F0F1 ATP synthase subunit epsilon [K02114]
* A9255_15350: F0F1 ATP synthase subunit A [K02108]
* A9255_15340: F0F1 ATP synthase subunit B [K02109]
* A9255_15345: ATP F0F1 synthase subunit C [K02110]
* A9255_13765: inorganic pyrophosphatase [K01507; EC 3.6.1.1]
* A9255_02870: RNA degradosome polyphosphate kinase [K00937; EC 2.7.4.1]

[Modules complete in this genome]
* Fumarate reductase, prokaryotes (M00150)
* Cytochrome bd ubiquinol oxidase (M00153)
* NADH:quinone oxidoreductase, prokaryotes (M00144)
* Succinate dehydrogenase, prokaryotes (M00149)
* Cytochrome o ubiquinol oxidase (M00417)
* F-type ATPase, prokaryotes and chloroplasts (M00157)
